Organism: Spirosoma aureum. Proteins placed by automatic annotation (unreviewed entries).

Sub-pathway: ADP-L-glycero-beta-D-manno-heptose from D-glycero-beta-D-manno-heptose 7-phosphate
Step 4 of 4: ADP-glyceromanno-heptose 6-epimerase (EC 5.1.3.20). Genes: rfaD (G8759_06755, A0A6G9AJ53)
  ADP-D-glycero-beta-D-manno-heptose = ADP-L-glycero-beta-D-manno-heptose [RHEA:17577]

Pathway: ADP-L-glycero-beta-D-manno-heptose biosynthesis (nucleotide-sugar biosynthesis) in Spirosoma aureum.
